Cell wall organisation > pectin > xylogalacturonan > biosynthesis
Physcomitrium patens, MapMan bin assignment (MapMan store resource 542)

Identifier: 21.3.4.1
Parent bin: Cell wall organisation > pectin > xylogalacturonan
Child terms with annotated genes: Cell wall organisation > pectin > xylogalacturonan > biosynthesis > xylogalacturonan xylosyltransferase (2)

Cell wall organisation > pectin > xylogalacturonan > biosynthesis > xylogalacturonan xylosyltransferase (2):
- pp3c22_20140v3.1
- pp3c22_20240v3.1
